Organism: Shimia abyssi. Proteins placed by automatic annotation (unreviewed entries).

Member: phosphogluconate dehydratase (EC 4.2.1.12). Genes: edd (CLV88_104211, A0A2P8FEJ9)
  6-phospho-D-gluconate = 2-dehydro-3-deoxy-6-phospho-D-gluconate + H2O [RHEA:17277]

Pathway: Entner-Doudoroff pathway (carbohydrate metabolism) in Shimia abyssi.
